Coenzyme A biosynthesis in Myceligenerans xiligouense

Class: Cofactor biosynthesis. Proteins placed by automatic annotation (unreviewed entries).

Sub-pathway: CoA from (R)-pantothenate
Step 1 of 5: pantothenate kinase (EC 2.7.1.33). Genes: coaA (EDD34_3517, A0A3N4ZBJ6)
  (R)-pantothenate + ATP = (R)-4'-phosphopantothenate + ADP + H(+) [RHEA:16373]
Step 3 of 5: phosphopantothenoylcysteine decarboxylase (EC 4.1.1.36); phosphopantothenate--cysteine ligase (CTP) (EC 6.3.2.5). Genes: coaBC (EDD34_2252, A0A3N4ZP41)
  N-[(R)-4-phosphopantothenoyl]-L-cysteine + H(+) = (R)-4'-phosphopantetheine + CO2 [RHEA:16793]
  (R)-4'-phosphopantothenate + L-cysteine + CTP = N-[(R)-4-phosphopantothenoyl]-L-cysteine + CMP + diphosphate + H(+) [RHEA:19397]
Step 4 of 5: pantetheine-phosphate adenylyltransferase (EC 2.7.7.3). Genes: coaD (EDD34_1055, A0A3N4YMB7)
  (R)-4'-phosphopantetheine + ATP + H(+) = 3'-dephospho-CoA + diphosphate [RHEA:19801]
Step 5 of 5: dephospho-CoA kinase (EC 2.7.1.24). Genes: coaE (EDD34_1841, A0A3N4Z5U3)
  3'-dephospho-CoA + ATP = ADP + CoA + H(+) [RHEA:18245]
